Organism: Rosellinia necatrix. Proteins placed by automatic annotation (unreviewed entries).

Sub-pathway: L-ornithine and urea from L-arginine
Step 1 of 1: arginase (EC 3.5.3.1). Genes: SAMD00023353_5500470 (A0A1W2TQY4)
  L-arginine + H2O = urea + L-ornithine [RHEA:20569]

Pathway: urea cycle (nitrogen metabolism) in Rosellinia necatrix.
